Mevalonate pathway

Organism: Prunus avium
Source: Plant Reactome R-PAV-1119615; GO: isoprenoid biosynthetic process (GO:0008299)

Inferred computationally, by protein orthology, from the curated rice pathway; names of forms and residue numbers follow that pathway's proteins.

Parent pathway: Secondary metabolism

Steps, following the curated links (steps without a link are placed after those that make their inputs):

Reaction 1: Acetyl-CoA C-acetyltransferase
Inputs: 2 Ac-CoA
Outputs: ACA-CoA + CoA-SH
Location: cytosol
Catalysed by: Pav_sc0001529.1_g160.1.mk, acetyl-CoA C-acetyltransferase activity (EC 2.3.1.9)
Where:
  Ac-CoA = acetyl-CoA(4-)
  ACA-CoA = acetoacetyl-CoA(4-)
  CoA-SH = coenzyme A(4-)
Next: step 2

Reaction 2: Hydroxymethylglutaryl-CoA synthase
Inputs: ACA-CoA + Ac-CoA + H2O
Outputs: bHMG-CoA + CoA-SH
Location: cytosol
Catalysed by: Pav_sc0000107.1_g370.1.mk, hydroxymethylglutaryl-CoA synthase activity (EC 2.3.3.10)
Where:
  bHMG-CoA = (3S)-3-hydroxy-3-methylglutaryl-CoA(5-)
Next: step 3

Reaction 3: Hydroxymethylglutaryl-CoA reductase (NADPH)
Inputs: bHMG-CoA + 2 NADPH
Outputs: CoA-SH + 2 NADP+ + (R)-mevalonate
Location: cytosol
Catalysed by: Homologues of 3-hydroxy-3-methylglutaryl-coenzyme A reductase (LOC_OS08G40180.1), hydroxymethylglutaryl-CoA reductase (NADPH) activity (EC 1.1.1.34)
Where:
  (R)-mevalonate = mevalonic acid
  Homologues of 3-hydroxy-3-methylglutaryl-coenzyme A reductase (LOC_OS08G40180.1) = any of Pav_sc0000113.1_g540.1.mk, LOC110748889, LOC110753313
Next: step 4

Reaction 4: mevalonate kinase
Inputs: (R)-mevalonate + ATP
Outputs: MVA5P + ADP
Location: cytosol
Catalysed by: Pav_sc0000700.1_g440.1.mk, mevalonate kinase activity (EC 2.7.1.36)
Where:
  MVA5P = (R)-5-phosphonatomevalonate(3-)

Reaction 5: diphosphomevalonate decarboxylase
Inputs: MVA5PP + ATP
Outputs: Pi + CO2 + ADP + IPPP
Location: cytosol
Catalysed by: Pav_sc0001747.1_g040.1.mk, diphosphomevalonate decarboxylase activity (EC 4.1.1.33)
Where:
  MVA5PP = (R)-5-diphosphonatomevalonate(4-)
  IPPP = isopentenyl diphosphate(3-)
Leads on, in another pathway, to: Isopentenyl-diphosphate delta-isomerase (in Methylerythritol phosphate pathway)

Reaction 6: isopentenyl-diphosphate delta-isomerase
Inputs: IPPP
Outputs: DMAPP
Location: plastid stroma
Catalysed by: IPP1, isopentenyl-diphosphate delta-isomerase activity (EC 5.3.3.2)
Where:
  DMAPP = prenyl diphosphate
Follows, from another pathway: 1-hydroxy-2-methyl-2-(E)-butenyl 4-diphosphate+NAD(P)H+H+->delta3-isopentenyl-PP+NAD(P)++H2O (in Methylerythritol phosphate pathway)

Participating genes (8): IPP1, LOC110748889, LOC110753313, Pav_sc0000107.1_g370.1.mk, Pav_sc0000113.1_g540.1.mk, Pav_sc0000700.1_g440.1.mk, Pav_sc0001529.1_g160.1.mk, Pav_sc0001747.1_g040.1.mk